Murein Biosynthesis in Microbacterium ketosireducens DSM 12510
Subsystem of EMBL GEMs Microbacterium ketosireducens DSM 12510, a genome-scale metabolic model of Microbacterium ketosireducens DSM 12510. It holds 3 reactions and 1 gene.
The model file names no subsystems; reactions are grouped by the subsystem or pathway that their identifiers have in BiGG, VMH, KEGG or MetaCyc, so a group may be only a fragment of its pathway.

reaction | equation | compartment | EC | gene rule | PMID
MPTG: Murein polymerizing transglycosylase | 2 Undecaprenyl-diphospho-N-acetylmuramoyl-(N-acetylglucosamine)-L-ala-D-glu-meso-2,6-diaminopimeloyl-D-ala-D-ala [cytosol] => 2 H+ [cytosol] + 2 Undecaprenyl diphosphate [cytosol] + Two linked disacharide pentapeptide murein units (uncrosslinked, middle of chain) [periplasm] | several | - | WP_045275379.1 | -
MDDCP3pp: Murein D,D-carboxypeptidase (murein5p5p) (periplasm) | H2O + Two linked disacharide pentapeptide murein units (uncrosslinked, middle of chain) => D-Alanine + Two linked disacharide pentapeptide and tetrapeptide murein units (uncrosslinked, middle of chain) | periplasm | 3.4.16.4 | - | -
MDDCP4pp: Murein D,D-carboxypeptidase (murein5p4p) (periplasm) | H2O + Two linked disacharide pentapeptide and tetrapeptide murein units (uncrosslinked, middle of chain) => D-Alanine + Two linked disacharide tetrapeptide murein units (uncrosslinked, middle of chain) | periplasm | 3.4.16.4 | - | -